A KEGG organism pathway
Organism: Salicibibacter kimchii (Prokaryotes > Bacteria > Bacilli > Salicibibacter)
Projected from a reference pathway through KEGG orthologs, so not all of it need apply to this organism.
Only part of this genome's gene assignments is listed here.

Reactions:
  Malonyl-CoA + Acyl-carrier protein => Malonyl-[acyl-carrier protein]. Malonyl-CoA + Acyl-carrier protein <=> CoA + Malonyl-[acyl-carrier protein] (R01626, EC 2.3.1.39). Catalysed by [acyl-carrier-protein] S-malonyltransferase: fabD (DT065_04890).
  Apo-[acyl-carrier protein] => Acyl-carrier protein. CoA + Apo-[acyl-carrier protein] <=> Adenosine 3',5'-bisphosphate + Acyl-carrier protein (R01625, EC 2.7.8.7). Catalysed by holo-[acyl-carrier protein] synthase: acpS (DT065_15910).

This pathway is Mycolic acid biosynthesis - Salicibibacter kimchii.
KEGG pathway rue00074
Class: Metabolism > Lipid metabolism

Mycolic acids are alpha-alkyl, beta-hydroxy long-chain fatty acids, which are essential components of the cell walls of mycobacteria and related bacteria such as Nocardia and Rhodococcus. The structures of mycolic acids are composed of a meromycolic chain and an alpha-branch. Functional groups and carbon chain lengths vary depending on the genus, species and strain levels of bacteria. Corynebacteria also synthesize mycolic acids, called corynomycolic acids, which are shorter and less modified than mycobacterial mycolic acids. In mycobacteria, the biosynthetic pathway starts with de novo synthesis and elongation of fatty acids by FAS I and FAS II, respectively. FAS II products undergo further elongation, desaturation and modification to produce meromycolic acids, while carboxylation of very-long-chain acyl-CoA further elongated by FAS I yields carboxyacyl-CoA (alpha-branch). Mycolic beta-ketoester formed by condensation of the activated meromycolic chain and the carboxylated acyl chain, upon reduction, leads to the mature mycolate, TMM (trehalose monomycolate). Mycolyltransferase (Ag85) then catalyzes the transfer of a mycolate from TMM to the cell wall arabinogalactan and to other TMMs to form mAGP and TDM (trehalose dimycolate), respectively.
